A KEGG organism pathway
Organism: Trichoplusia ni (cabbage looper) (Eukaryotes > Animals > Insects > Lepidoptera)
The steps and any description are KEGG's general ones. This genome's genes are matched to them by orthology.

## Reaction sequence 1
(1) Pyruvate + Thiamin diphosphate => 2-(alpha-Hydroxyethyl)thiamine diphosphate. Pyruvate + Thiamin diphosphate <=> 2-(alpha-Hydroxyethyl)thiamine diphosphate + CO2 (R00014, EC 1.2.4.1). Catalysed by pyruvate dehydrogenase E1 component subunit alpha: 113499842, 113499844; pyruvate dehydrogenase E1 component subunit beta: Pdhb (113496524).
(2) 2-(alpha-Hydroxyethyl)thiamine diphosphate + Enzyme N6-(lipoyl)lysine <=> [Dihydrolipoyllysine-residue acetyltransferase] S-acetyldihydrolipoyllysine + Thiamin diphosphate (R03270, EC 1.2.4.1). Catalysed by pyruvate dehydrogenase E1 component subunit alpha: 113499842, 113499844; pyruvate dehydrogenase E1 component subunit beta: Pdhb.
(3) [Dihydrolipoyllysine-residue acetyltransferase] S-acetyldihydrolipoyllysine => Acetyl-CoA + Enzyme N6-(dihydrolipoyl)lysine. Acetyl-CoA + Enzyme N6-(dihydrolipoyl)lysine <=> CoA + [Dihydrolipoyllysine-residue acetyltransferase] S-acetyldihydrolipoyllysine (R02569, EC 2.3.1.12). Catalysed by pyruvate dehydrogenase E2 component (dihydrolipoyllysine-residue acetyltransferase): muc (113507738).
Alternative to steps 1-3: Pyruvate => Acetyl-CoA. Pyruvate + CoA + NAD+ <=> Acetyl-CoA + CO2 + NADH + H+ (R00209, EC 1.2.1.104). Catalysed by pyruvate dehydrogenase E1 component subunit alpha: 113499842, 113499844; pyruvate dehydrogenase E1 component subunit beta: Pdhb; dihydrolipoyl dehydrogenase: DLDH (113502406); pyruvate dehydrogenase E2 component (dihydrolipoyllysine-residue acetyltransferase): muc.
(4) Enzyme N6-(dihydrolipoyl)lysine <=> Enzyme N6-(lipoyl)lysine. Enzyme N6-(dihydrolipoyl)lysine + NAD+ <=> Enzyme N6-(lipoyl)lysine + NADH + H+ (R07618, EC 1.8.1.4). Catalysed by dihydrolipoyl dehydrogenase: DLDH.

## Reaction sequence 2
(1) Glycine + Lipoylprotein <=> [Protein]-S8-aminomethyldihydrolipoyllysine + CO2 (R03425, EC 1.4.4.2). Catalysed by glycine cleavage system P protein (glycine dehydrogenase): 113502413, 113506885.
(2) [Protein]-S8-aminomethyldihydrolipoyllysine + Tetrahydrofolate <=> Dihydrolipoylprotein + 5,10-Methylenetetrahydrofolate + Ammonia (R04125, EC 2.1.2.10). Catalysed by glycine cleavage system T protein (aminomethyltransferase): 113499517.
(3) Dihydrolipoylprotein <=> Lipoylprotein. Dihydrolipoylprotein + NAD+ <=> Lipoylprotein + NADH + H+ (R03815, EC 1.8.1.4). Catalysed by dihydrolipoyl dehydrogenase: DLDH.
(4) From the substrate of step 2: Glycine + Tetrahydrofolate => Ammonia + 5,10-Methylenetetrahydrofolate. Glycine + Tetrahydrofolate + NAD+ <=> 5,10-Methylenetetrahydrofolate + Ammonia + CO2 + NADH + H+ (R01221, EC 1.4.1.27). Catalysed by glycine cleavage system P protein (glycine dehydrogenase): 113502413, 113506885; dihydrolipoyl dehydrogenase: DLDH; glycine cleavage system T protein (aminomethyltransferase): 113499517; glycine cleavage system H protein: 113497827, 113504298.

## Reaction sequence 3
(1) Octanoyl-[acp] => [Glycine cleavage system H]-N6-octanoyl-L-lysine. Octanoyl-[acp] + Glycine cleavage system H <=> [Glycine cleavage system H]-N6-octanoyl-L-lysine + Acyl-carrier protein (R12428, EC 2.3.1.181). Catalysed by lipoyl(octanoyl) transferase 2: Lipt2 (113492596).
(2) [Glycine cleavage system H]-N6-octanoyl-L-lysine => Dihydrolipoylprotein. [Glycine cleavage system H]-N6-octanoyl-L-lysine + [Fe-S] cluster scaffold protein carrying a [4Fe-4S]2+ cluster + 2 S-Adenosyl-L-methionine + 2 Reduced [2Fe-2S] ferredoxin + 8 H+ <=> Dihydrolipoylprotein + [Fe-S] cluster scaffold protein + 2 Hydrogen sulfide + 4 Fe2+ + 2 L-Methionine + 2 5'-Deoxyadenosine + 2 Oxidized [2Fe-2S] ferredoxin (R12424, EC 2.8.1.8). Catalysed by lipoyl synthase: Las (113507308), 113508573.
(3) Dihydrolipoylprotein => Enzyme N6-(dihydrolipoyl)lysine. Dihydrolipoylprotein + Lipoyl-carrier protein E2 <=> Glycine cleavage system H + Enzyme N6-(dihydrolipoyl)lysine (R12432, EC 2.3.1.204). Catalysed by lipoyltransferase 1: Lipt1 (113502005).

## Reaction sequence 4
(1) Octanoyl-[acp] => [Lipoyl-carrier protein E2]-N6-octanoyl-L-lysine. Octanoyl-[acp] + Lipoyl-carrier protein E2 <=> [Lipoyl-carrier protein E2]-N6-octanoyl-L-lysine + Acyl-carrier protein (R12427, EC 2.3.1.181). Catalysed by lipoyltransferase 1: Lipt1.
(2) [Lipoyl-carrier protein E2]-N6-octanoyl-L-lysine => Enzyme N6-(dihydrolipoyl)lysine. [Lipoyl-carrier protein E2]-N6-octanoyl-L-lysine + [Fe-S] cluster scaffold protein carrying a [4Fe-4S]2+ cluster + 2 S-Adenosyl-L-methionine + 2 Reduced [2Fe-2S] ferredoxin + 8 H+ <=> Enzyme N6-(dihydrolipoyl)lysine + [Fe-S] cluster scaffold protein + 2 Hydrogen sulfide + 4 Fe2+ + 2 L-Methionine + 2 5'-Deoxyadenosine + 2 Oxidized [2Fe-2S] ferredoxin (R12423, EC 2.8.1.8). Catalysed by lipoyl synthase: Las, 113508573.
(3) From the substrate of step 1: Octanoyl-[acp] => [Glycine cleavage system H]-N6-octanoyl-L-lysine. Reaction R12428 (Lipt2), as in step 1 of reaction sequence 3.
(4) [Glycine cleavage system H]-N6-octanoyl-L-lysine => Dihydrolipoylprotein. Reaction R12424 (Las, 113508573), as in step 2 of reaction sequence 3.

## Further reactions
Links Enzyme N6-(dihydrolipoyl)lysine + 2-Methylpropanoyl-CoA and [Dihydrolipoyllysine-residue (2-methylpropanoyl)transferase] S-(2-methylpropanoyl)dihydrolipoyllysine. 2-Methylpropanoyl-CoA + Enzyme N6-(dihydrolipoyl)lysine <=> CoA + [Dihydrolipoyllysine-residue (2-methylpropanoyl)transferase] S-(2-methylpropanoyl)dihydrolipoyllysine (R02662, EC 2.3.1.168). Catalysed by 2-oxoisovalerate dehydrogenase E2 component (dihydrolipoyl transacylase): Dbct (113494972).
Links Enzyme N6-(dihydrolipoyl)lysine + (S)-2-Methylbutanoyl-CoA and [Dihydrolipoyllysine-residue (2-methylpropanoyl)transferase] S-(2-methylbutanoyl)dihydrolipoyllysine. (S)-2-Methylbutanoyl-CoA + Enzyme N6-(dihydrolipoyl)lysine <=> CoA + [Dihydrolipoyllysine-residue (2-methylpropanoyl)transferase] S-(2-methylbutanoyl)dihydrolipoyllysine (R03174, EC 2.3.1.168). Catalysed by 2-oxoisovalerate dehydrogenase E2 component (dihydrolipoyl transacylase): Dbct.
Links Enzyme N6-(dihydrolipoyl)lysine + 3-Methylbutanoyl-CoA and [Dihydrolipoyllysine-residue (2-methylpropanoyl)transferase] S-(3-methylbutanoyl)dihydrolipoyllysine. 3-Methylbutanoyl-CoA + Enzyme N6-(dihydrolipoyl)lysine <=> CoA + [Dihydrolipoyllysine-residue (2-methylpropanoyl)transferase] S-(3-methylbutanoyl)dihydrolipoyllysine (R04097, EC 2.3.1.168). Catalysed by 2-oxoisovalerate dehydrogenase E2 component (dihydrolipoyl transacylase): Dbct.
2-Oxoglutarate + Thiamin diphosphate => 3-Carboxy-1-hydroxypropyl-ThPP. 2-Oxoglutarate + Thiamin diphosphate <=> 3-Carboxy-1-hydroxypropyl-ThPP + CO2 (R00621, EC 1.2.4.2). Catalysed by 2-oxoglutarate dehydrogenase E1 component: Nc73EF (113495459), 113504632.
3-Carboxy-1-hydroxypropyl-ThPP + Enzyme N6-(lipoyl)lysine <=> [Dihydrolipoyllysine-residue succinyltransferase] S-succinyldihydrolipoyllysine + Thiamin diphosphate (R03316, EC 1.2.4.2). Catalysed by 2-oxoglutarate dehydrogenase E1 component: Nc73EF, 113504632.
Links Thiamin diphosphate + 3-Methyl-2-oxobutanoic acid and 2-Methyl-1-hydroxypropyl-ThPP. 3-Methyl-2-oxobutanoic acid + Thiamin diphosphate <=> 2-Methyl-1-hydroxypropyl-ThPP + CO2 (R07599, EC 1.2.4.4). Catalysed by 2-oxoisovalerate dehydrogenase E1 component subunit alpha: BckdhA (113500278); 2-oxoisovalerate dehydrogenase E1 component subunit beta: BckdhB (113500866).
Links 2-Methyl-1-hydroxypropyl-ThPP + Enzyme N6-(lipoyl)lysine and Thiamin diphosphate + [Dihydrolipoyllysine-residue (2-methylpropanoyl)transferase] S-(2-methylpropanoyl)dihydrolipoyllysine. 2-Methyl-1-hydroxypropyl-ThPP + Enzyme N6-(lipoyl)lysine <=> [Dihydrolipoyllysine-residue (2-methylpropanoyl)transferase] S-(2-methylpropanoyl)dihydrolipoyllysine + Thiamin diphosphate (R07600, EC 1.2.4.4). Catalysed by 2-oxoisovalerate dehydrogenase E1 component subunit alpha: BckdhA; 2-oxoisovalerate dehydrogenase E1 component subunit beta: BckdhB.
Links Thiamin diphosphate + 4-Methyl-2-oxopentanoate and 3-Methyl-1-hydroxybutyl-ThPP. 4-Methyl-2-oxopentanoate + Thiamin diphosphate <=> 3-Methyl-1-hydroxybutyl-ThPP + CO2 (R07601, EC 1.2.4.4). Catalysed by 2-oxoisovalerate dehydrogenase E1 component subunit alpha: BckdhA; 2-oxoisovalerate dehydrogenase E1 component subunit beta: BckdhB.
Links 3-Methyl-1-hydroxybutyl-ThPP + Enzyme N6-(lipoyl)lysine and Thiamin diphosphate + [Dihydrolipoyllysine-residue (2-methylpropanoyl)transferase] S-(3-methylbutanoyl)dihydrolipoyllysine. 3-Methyl-1-hydroxybutyl-ThPP + Enzyme N6-(lipoyl)lysine <=> [Dihydrolipoyllysine-residue (2-methylpropanoyl)transferase] S-(3-methylbutanoyl)dihydrolipoyllysine + Thiamin diphosphate (R07602, EC 1.2.4.4). Catalysed by 2-oxoisovalerate dehydrogenase E1 component subunit alpha: BckdhA; 2-oxoisovalerate dehydrogenase E1 component subunit beta: BckdhB.
Links Thiamin diphosphate + (S)-3-Methyl-2-oxopentanoic acid and 2-Methyl-1-hydroxybutyl-ThPP. (S)-3-Methyl-2-oxopentanoic acid + Thiamin diphosphate <=> 2-Methyl-1-hydroxybutyl-ThPP + CO2 (R07603, EC 1.2.4.4). Catalysed by 2-oxoisovalerate dehydrogenase E1 component subunit alpha: BckdhA; 2-oxoisovalerate dehydrogenase E1 component subunit beta: BckdhB.
Links 2-Methyl-1-hydroxybutyl-ThPP + Enzyme N6-(lipoyl)lysine and Thiamin diphosphate + [Dihydrolipoyllysine-residue (2-methylpropanoyl)transferase] S-(2-methylbutanoyl)dihydrolipoyllysine. 2-Methyl-1-hydroxybutyl-ThPP + Enzyme N6-(lipoyl)lysine <=> [Dihydrolipoyllysine-residue (2-methylpropanoyl)transferase] S-(2-methylbutanoyl)dihydrolipoyllysine + Thiamin diphosphate (R07604, EC 1.2.4.4). Catalysed by 2-oxoisovalerate dehydrogenase E1 component subunit alpha: BckdhA; 2-oxoisovalerate dehydrogenase E1 component subunit beta: BckdhB.
Thiamin diphosphate + 2-Oxoadipate => 4-Carboxy-1-hydroxybutyryl-ThPP. 2-Oxoadipate + Thiamin diphosphate <=> 4-Carboxy-1-hydroxybutyryl-ThPP + CO2 (R13166, EC 1.2.4.-). Catalysed by 2-oxoadipate dehydrogenase E1 component: 113496596, 113507165.
4-Carboxy-1-hydroxybutyryl-ThPP + Enzyme N6-(lipoyl)lysine <=> [Dihydrolipoyllysine-residue succinyltransferase] S-glutaryldihydrolipoyllysine + Thiamin diphosphate (R13167, EC 1.2.4.-). Catalysed by 2-oxoadipate dehydrogenase E1 component: 113496596, 113507165.
[Dihydrolipoyllysine-residue succinyltransferase] S-glutaryldihydrolipoyllysine => Enzyme N6-(dihydrolipoyl)lysine + Glutaryl-CoA. Glutaryl-CoA + Enzyme N6-(dihydrolipoyl)lysine <=> CoA + [Dihydrolipoyllysine-residue succinyltransferase] S-glutaryldihydrolipoyllysine (R02571, EC 2.3.1.61). Catalysed by 2-oxoglutarate dehydrogenase E2 component (dihydrolipoamide succinyltransferase): 113492358, 113498769.
[Dihydrolipoyllysine-residue succinyltransferase] S-succinyldihydrolipoyllysine => Succinyl-CoA + Enzyme N6-(dihydrolipoyl)lysine. Succinyl-CoA + Enzyme N6-(dihydrolipoyl)lysine <=> CoA + [Dihydrolipoyllysine-residue succinyltransferase] S-succinyldihydrolipoyllysine (R02570, EC 2.3.1.61). Catalysed by 2-oxoglutarate dehydrogenase E2 component (dihydrolipoamide succinyltransferase): 113492358, 113498769.
Lipoyl-AMP => Enzyme N6-(lipoyl)lysine. Lipoyl-AMP + Lipoyl-carrier protein E2 <=> Enzyme N6-(lipoyl)lysine + AMP (R12450). Catalysed by lipoyltransferase 1: Lipt1.

## Compounds on the reference map, across all species
CO2; Ammonia; Pyruvate; Acetyl-CoA; 2-Oxoglutarate; Glycine; Thiamin diphosphate; Succinyl-CoA; Tetrahydrofolate; 3-Methyl-2-oxobutanoic acid; 5,10-Methylenetetrahydrofolate; 4-Methyl-2-oxopentanoate; 2-Oxoadipate; Glutaryl-CoA; 2-Methylpropanoyl-CoA; (S)-3-Methyl-2-oxopentanoic acid; [Protein]-S8-aminomethyldihydrolipoyllysine; Octanoyl-CoA; Lipoylprotein; Dihydrolipoate; 3-Methylbutanoyl-CoA; Dihydrolipoylprotein; 2-(alpha-Hydroxyethyl)thiamine diphosphate; 3-Carboxy-1-hydroxypropyl-ThPP; Octanoyl-[acp]; [Dihydrolipoyllysine-residue succinyltransferase] S-glutaryldihydrolipoyllysine; Octanoic acid; Enzyme N6-(lipoyl)lysine; Enzyme N6-(dihydrolipoyl)lysine; 3-Methyl-1-hydroxybutyl-ThPP; [Dihydrolipoyllysine-residue (2-methylpropanoyl)transferase] S-(3-methylbutanoyl)dihydrolipoyllysine; 2-Methyl-1-hydroxypropyl-ThPP; [Dihydrolipoyllysine-residue (2-methylpropanoyl)transferase] S-(2-methylpropanoyl)dihydrolipoyllysine; 2-Methyl-1-hydroxybutyl-ThPP; [Dihydrolipoyllysine-residue (2-methylpropanoyl)transferase] S-(2-methylbutanoyl)dihydrolipoyllysine; (S)-2-Methylbutanoyl-CoA; Lipoyl-AMP; (R)-Lipoate; [Dihydrolipoyllysine-residue succinyltransferase] S-succinyldihydrolipoyllysine; [Dihydrolipoyllysine-residue acetyltransferase] S-acetyldihydrolipoyllysine; [Glycine cleavage system H]-N6-octanoyl-L-lysine; [Lipoyl-carrier protein E2]-N6-octanoyl-L-lysine; Dihydrolipoyl-AMP; 4-Carboxy-1-hydroxybutyryl-ThPP

Name of this pathway: Lipoic acid metabolism - Trichoplusia ni (cabbage looper)
KEGG pathway tnl00785
Class: Metabolism > Metabolism of cofactors and vitamins

## Modules complete in this genome
Glycine cleavage system (M00621)
Pyruvate oxidation, pyruvate => acetyl-CoA (M00307)
Lipoic acid biosynthesis, eukaryotes, octanoyl-ACP => dihydrolipoyl-H (M00882)
Lipoic acid biosynthesis, animals and bacteria, octanoyl-ACP => dihydrolipoyl-H => dihydrolipoyl-E2 (M00883)

## Related pathways
Citrate cycle (TCA cycle); Fatty acid biosynthesis; Glycine, serine and threonine metabolism; Valine, leucine and isoleucine degradation; Lysine degradation; Pyruvate metabolism
